A KEGG organism pathway
Organism: Arachidicoccus ginsenosidivorans (Prokaryotes > Bacteria > Bacteroidota > Arachidicoccus)
Genes are placed on KEGG's reference pathway by orthology. The organism may not use every step.

## Reactions
* 1-Acyl-sn-glycerol 3-phosphate => Phosphatidate. Phosphatidate + CoA <=> 1-Acyl-sn-glycerol 3-phosphate + Acyl-CoA (R02241, EC 2.3.1.51). Catalysed by 1-acyl-sn-glycerol-3-phosphate acyltransferase: FSB73_18255, FSB73_01495.
* Glycerol => sn-Glycerol 3-phosphate. ATP + Glycerol <=> ADP + sn-Glycerol 3-phosphate (R00847, EC 2.7.1.30). Catalysed by glycerol kinase: glpK (FSB73_00845).
* Acyl phosphate + sn-Glycerol 3-phosphate => 1-Acyl-sn-glycerol 3-phosphate. Acyl phosphate + sn-Glycerol 3-phosphate <=> 1-Acyl-sn-glycerol 3-phosphate + Orthophosphate (R12241, EC 2.3.1.275). Catalysed by acyl phosphate:glycerol-3-phosphate acyltransferase: plsY (FSB73_04725).
* 1,2-Diacyl-sn-glycerol => Phosphatidate. ATP + 1,2-Diacyl-sn-glycerol <=> ADP + Phosphatidate (R02240, EC 2.7.1.107). Catalysed by diacylglycerol kinase (ATP): FSB73_08875.
* Digalactosyl-diacylglycerol => 1,2-Diacyl-3-beta-D-galactosyl-sn-glycerol. Digalactosyl-diacylglycerol + H2O <=> 1,2-Diacyl-3-beta-D-galactosyl-sn-glycerol + D-Galactose (R04470, EC 3.2.1.22). Catalysed by alpha-galactosidase: FSB73_07195, FSB73_21245, FSB73_22740, FSB73_07210, FSB73_08045, FSB73_09040, FSB73_12240, FSB73_12245, FSB73_16945, FSB73_10880, FSB73_00315, FSB73_04780.
* Acyl-[acyl-carrier protein] => Acyl phosphate. Acyl-[acyl-carrier protein] + Orthophosphate <=> Acyl phosphate + Acyl-carrier protein (R12240, EC 2.3.1.274). Catalysed by phosphate acyltransferase: plsX (FSB73_04785).

The pathway described above: Glycerolipid metabolism - Arachidicoccus ginsenosidivorans
KEGG pathway agi00561
Class: Metabolism > Lipid metabolism
